Lipids in Paraburkholderia megapolitana LMG 23650
Subsystem of EMBL GEMs Paraburkholderia megapolitana LMG 23650, a genome-scale metabolic model of Paraburkholderia megapolitana LMG 23650. It holds 6 reactions and 5 genes.
The model file names no subsystems; reactions are grouped by the subsystem or pathway that their identifiers have in BiGG, VMH, KEGG or MetaCyc, so a group may be only a fragment of its pathway.

1. Acetyl CoA C acyltransferase  decanoyl CoA, EC 2.3.1.16
   Acetyl-CoA + Decanoyl CoA <-> 3-Oxododecanoyl-CoA + CoA  (cytosol)
   Genes: WP_091011030.1

2. Acetyl CoA C acyltransferase  dodecanoyl CoA
   Acetyl-CoA + Dodecanoyl CoA n C120CoA <-> 3-Oxotetradecanoyl-CoA + CoA  (cytosol)
   Genes: WP_091011030.1

3. Acyl CoA dehydrogenase  2 methylbutnoyl CoA, EC 1.3.99.2
   O2 + 2 2-Methylbutanoyl-CoA -> 2 H2O + 2 Trans-2-Methylbut-2-enoyl-CoA  (cytosol)
   Genes: WP_091006051.1 or WP_091010239.1

4. Acyl CoA dehydrogenase  decanoyl CoA, EC 1.1.1, 1.3.99.3
   NAD+ + Decanoyl CoA <-> Trans-Dec-2-enoyl-CoA + H+ + NADH  (cytosol)
   Genes: WP_091006051.1 or WP_091011348.1

5. Acyl CoA dehydrogenase  dodecanoyl CoA
   NAD+ + Dodecanoyl CoA n C120CoA <-> H+ + NADH + Trans Dodec 2 enoyl CoA  (cytosol)
   Genes: WP_091006051.1 or WP_091011348.1

6. 3 hydroxyacyl CoA dehydrogenase
   NAD+ + 3-Hydroxy-2-methylpropanoate -> H+ + NADH + S Methylmalonate semialdehyde  (cytosol)
   Genes: WP_091011029.1

Genes: WP_091011030.1, WP_091006051.1, WP_091010239.1, WP_091011348.1, WP_091011029.1